One subsystem of EMBL GEMs Gaetbulibacter saemankumensis DSM 17032, a genome-scale metabolic model of Gaetbulibacter saemankumensis DSM 17032: 16 reactions and 17 genes.
The model file names no subsystems; reactions are grouped by the subsystem or pathway that their identifiers have in BiGG, VMH, KEGG or MetaCyc, so a group may be only a fragment of its pathway.

1. Homoserine O trans acetylase, EC 2.3.1.31
   Acetyl-CoA + L-Homoserine <-> CoA + O Acetyl L homoserine  (cytosol)

2. O acetylhomoserine  thiol  lyase, EC 2.5.1.49
   Hydrogen sulfide + O Acetyl L homoserine -> Acetate + H+ + L-Homocysteine  (cytosol)
   Genes: WP_027137676.1

3. Adenosylhomocysteinase, EC 3.3.1.1
   S-Adenosyl-L-homocysteine + H2O <-> Adenosine + L-Homocysteine  (cytosol)
   Genes: WP_027138302.1

4. Cystathionine beta synthase, EC 4.2.1.22
   L-Homocysteine + L-Serine -> L-Cystathionine + H2O  (cytosol)
   Genes: WP_027136497.1

5. Cystathionine b-lyase, EC 4.4.1.8
   L-Cystathionine + H2O -> L-Homocysteine + Ammonium + Pyruvate  (cytosol)
   Genes: WP_027137507.1 or WP_051238742.1

6. Methionine synthase, EC 2.1.1.13
   5-Methyltetrahydrofolate + L-Homocysteine -> H+ + L-Methionine + 5,6,7,8-Tetrahydrofolate  (cytosol)
   Genes: WP_027137427.1 or WP_027137661.1

7. Methionine adenosyltransferase, EC 2.5.1.6
   ATP + H2O + L-Methionine -> S-Adenosyl-L-methionine + Phosphate + Diphosphate  (cytosol)
   Genes: WP_027137698.1

8. Cytosine 5 methyltransferase, EC 2.1.1.37
   S-Adenosyl-L-methionine + Cytosine <-> S-Adenosyl-L-homocysteine + H+ + 5-Methylcytosine  (cytosol)

9. Methionine g lyase, EC 4.4.1.11
   H2O + L-Methionine -> 2-Oxobutanoate + Ammonium + Methanethiol  (cytosol)
   Genes: WP_027137674.1

10. Methionine oxidation (spontaneous)
   Hydrogen peroxide + L-Methionine -> H2O + L-Methionine Sulfoxide  (cytosol)
   Genes: none (spontaneous)

11. L-methionine-S-oxide reductase, EC 1.8.4.14
   L-Methionine Sulfoxide + Reduced thioredoxin -> H2O + L-Methionine + Oxidized thioredoxin  (cytosol)
   Genes: WP_027137097.1 or WP_035483949.1 or (WP_027137097.1 and WP_027137797.1) or (WP_027137097.1 and WP_027137980.1) or (WP_027137097.1 and WP_027138364.1) or (WP_027137097.1 and WP_084158172.1)

12. Methionine oxidation 2 (spontaneous)
   Hydrogen peroxide + L-Methionine -> H2O + L-methionine-R-sulfoxide  (cytosol)
   Genes: none (spontaneous)

13. L-methionine-R-sulfoxide reductase, EC 1.8.4.14
   L-methionine-R-sulfoxide + Reduced thioredoxin -> H2O + L-Methionine + Oxidized thioredoxin  (cytosol)
   Genes: WP_027137421.1 or (WP_027137797.1 and WP_027138402.1) or (WP_027137980.1 and WP_027138402.1) or (WP_027138364.1 and WP_027138402.1) or (WP_027138402.1 and WP_084158172.1)

14. METS, EC 2.1.1.13
   5-Methyltetrahydrofolate + L-Homocysteine -> L-Methionine + 5,6,7,8-Tetrahydrofolate  (cytosol)
   Genes: WP_027137427.1 or WP_027137661.1

15. Homoserine O-succinyltransferase, EC 2.3.1.46
   L-Homoserine + Succinyl-CoA -> CoA + O-Succinyl-L-homoserine  (cytosol)

16. O-succinylhomoserine lyase (L-cysteine), EC 2.5.1.48
   L-Cysteine + O-Succinyl-L-homoserine -> L-Cystathionine + H+ + Succinate  (cytosol)
   Genes: WP_027137676.1

Subsystem: Methionine Metabolism